Protein lipoylation via endogenous pathway in Litorivita pollutaquae

Class: Protein modification. Proteins placed by automatic annotation (unreviewed entries).

Sub-pathway: protein N(6)-(lipoyl)lysine from octanoyl-[acyl-carrier-protein]
Step 1 of 2: lipoyl(octanoyl) transferase (EC 2.3.1.181). Genes: lipB (DI396_01400, A0A2V4NEM7)
  octanoyl-[ACP] + L-lysyl-[protein] = N(6)-octanoyl-L-lysyl-[protein] + holo-[ACP] + H(+) [RHEA:17665]
Step 2 of 2: lipoyl synthase (EC 2.8.1.8). Genes: lipA (DI396_04995, A0A2V4NEK7)
  [[Fe-S] cluster scaffold protein carrying a second [4Fe-4S](2+) cluster] + N(6)-octanoyl-L-lysyl-[protein] + 2 oxidized [2Fe-2S]-[ferredoxin] + 2 S-adenosyl-L-methionine + 4 H(+) = [[Fe-S] cluster scaffold protein] + N(6)-[(R)-dihydrolipoyl]-L-lysyl-[protein] + 4 Fe(3+) + 2 hydrogen sulfide + 2 5'-deoxyadenosine + 2 L-methionine + 2 reduced [2Fe-2S]-[ferredoxin] [RHEA:16585]
